Carbapenem biosynthesis - Shewanella psychromarinicola
KEGG pathway spsr00332
Organism: Shewanella psychromarinicola (Prokaryotes > Bacteria > other Gammaproteobacteria > Shewanella)
Projected from a reference pathway through KEGG orthologs, so not all of it need apply to this organism.
Class: Metabolism > Biosynthesis of other secondary metabolites

Carbapenems are broad-spectrum beta-lactam antibiotics, which are often considered as the antibiotics of last resort. A naturally occurring carbapenem, thienamycin, was first discovered in Streptomyces cattleya. This diagram shows how a simple carbapenem, carbapenem-3-carboxylate, is synthesized from malonyl-CoA and pyrroline-5-carboxylate. For structurally complex carbapenems, such as thienamycin, olivanic acid, epi-thienamycin and carbapenems of the OA-6129 group, uncertainty remains about the mechanism and timing for the inversion of the C-5 carbapenam bridgehead, the desaturation of the C-2/C-3 bond and the attachment of the C-2 and C-6 side chains.

Reactions:
L-Glutamate => L-Glutamyl 5-phosphate. ATP + L-Glutamate <=> ADP + L-Glutamyl 5-phosphate (R00239, EC 2.7.2.11). Catalysed by glutamate 5-kinase: proB (EGC80_00450), EGC80_21615.
L-Glutamyl 5-phosphate => L-Glutamate 5-semialdehyde. L-Glutamate 5-semialdehyde + Orthophosphate + NADP+ <=> L-Glutamyl 5-phosphate + NADPH + H+ (R03313, EC 1.2.1.41). Catalysed by glutamate-5-semialdehyde dehydrogenase: EGC80_00455, EGC80_21610.
